One subsystem of EMBL GEMs Tistlia consotensis USBA 355, a genome-scale metabolic model of Tistlia consotensis USBA 355: 3 reactions and 3 genes.
The model file names no subsystems; reactions are grouped by the subsystem or pathway that their identifiers have in BiGG, VMH, KEGG or MetaCyc, so a group may be only a fragment of its pathway.

- FMN + H2O -> Phosphate + Riboflavin in the cytosol. ACP1 FMN (EC 3.1.3.2), encoded by WP_085122880.1.
- GTP + 3 H2O -> Formate + 2 H+ + Diphosphate + 2 5 Diamino 6 hydroxy 4 5 phosphoribosylamino pyrimidine in the cytosol. GTP cyclohydrolase II, encoded by WP_085121918.1 or WP_085122884.1.
- H+ + H2O + 2 5 Diamino 6 hydroxy 4 5 phosphoribosylamino pyrimidine -> 5-Amino-6-(5'-phosphoribosylamino)uracil + Ammonium in the cytosol. Diaminohydroxyphosphoribosylaminopyrimidine deaminase, no gene assigned.

Genes: WP_085122880.1, WP_085121918.1, WP_085122884.1

Subsystem: Riboflavin metabolism